A KEGG organism pathway
Organism: Tamlana sp. s12 (Prokaryotes > Bacteria > Bacteroidota > Tamlana)
The steps and any description are KEGG's general ones. This genome's genes are matched to them by orthology.

[Reaction sequence 1]
1) D-Glucose 1-phosphate => dTDP-glucose. dTTP + D-Glucose 1-phosphate <=> Diphosphate + dTDP-glucose (R02328, EC 2.7.7.24). Catalysed by glucose-1-phosphate thymidylyltransferase: rfbA (JJL45_03295), JJL45_03510.
2) dTDP-glucose => dTDP-4-oxo-6-deoxy-D-glucose. dTDP-glucose <=> dTDP-4-oxo-6-deoxy-D-glucose + H2O (R06513, EC 4.2.1.46). Catalysed by dTDP-glucose 4,6-dehydratase: rfbB (JJL45_03290).
3) dTDP-4-oxo-6-deoxy-D-glucose <=> dTDP-4-dehydro-beta-L-rhamnose (R06514, EC 5.1.3.13). Catalysed by dTDP-4-dehydrorhamnose 3,5-epimerase: rfbC (JJL45_03300).
4) dTDP-4-dehydro-beta-L-rhamnose => dTDP-L-rhamnose. dTDP-L-rhamnose + NADP+ <=> dTDP-4-dehydro-beta-L-rhamnose + NADPH + H+ (R02777, EC 1.1.1.133). Catalysed by dTDP-4-dehydrorhamnose reductase: rfbD (JJL45_03305).

[Further reactions]
  D-Glucose 1-phosphate <=> D-Glucose 6-phosphate (R08639, EC 5.4.2.2). Catalysed by phosphoglucomutase: JJL45_07840.

This pathway is Streptomycin biosynthesis - Tamlana sp. s12.
KEGG pathway tay00521
Class: Metabolism > Biosynthesis of other secondary metabolites

[Modules complete in this genome]
  dTDP-L-Rha biosynthesis, Glc-1P => dTDP-L-Rha (M00793)
